Pathway: D-Amino acid metabolism - Lacticaseibacillus rhamnosus GG
KEGG pathway lrh00470
Organism: Lacticaseibacillus rhamnosus GG (Prokaryotes > Bacteria > Bacilli > Lacticaseibacillus)
Projected from a reference pathway through KEGG orthologs, so not all of it need apply to this organism.
Class: Metabolism > Metabolism of other amino acids

Reactions:
* L-Alanine <=> D-Alanine (R00401, EC 5.1.1.1). Catalysed by alanine racemase: alr (LGG_02536).
* D-Alanine => D-Alanyl-D-alanine. ATP + 2 D-Alanine <=> ADP + Orthophosphate + D-Alanyl-D-alanine (R01150, EC 6.3.2.4). Catalysed by D-alanine-D-alanine ligase: ddlA (LGG_00148).
* D-Alanine => O-D-Alanyl-poly(ribitol phosphate). ATP + D-Alanine + Poly(ribitol phosphate) <=> AMP + Diphosphate + O-D-Alanyl-poly(ribitol phosphate) (R02718, EC 6.1.1.13). Catalysed by D-alanine--poly(phosphoribitol) ligase subunit 1: dltA (LGG_00777); D-alanine--poly(phosphoribitol) ligase subunit 2: dltC (LGG_00779).
* L-Aspartate <=> D-Aspartate (R00491, EC 5.1.1.13). Catalysed by aspartate racemase: racD (LGG_00258).
* D-Glutamine => D-Glutamate. D-Glutamine + H2O <=> D-Glutamate + Ammonia (R01579, EC 3.5.1.2). Catalysed by phosphoribosylformylglycinamidine synthase subunit PurQ / glutaminase: purQ (LGG_01810).
* D-Glutamate => UDP-N-acetylmuramoyl-L-alanyl-D-glutamate. ATP + UDP-N-acetylmuramoyl-L-alanine + D-Glutamate <=> ADP + Orthophosphate + UDP-N-acetylmuramoyl-L-alanyl-D-glutamate (R02783, EC 6.3.2.9). Catalysed by UDP-N-acetylmuramoylalanine--D-glutamate ligase: murD (LGG_01282).
* N-Acetyl-D-glutamate <=> N-Acetyl-L-glutamate (R13097, EC 5.1.1.25). Catalysed by L-Ala-D/L-Glu epimerase / N-acetyl-D-glutamate racemase: ykfB (LGG_00530).
* LL-2,6-Diaminoheptanedioate <=> meso-2,6-Diaminoheptanedioate (R02735, EC 5.1.1.7). Catalysed by diaminopimelate epimerase: dapF (LGG_00114).
* meso-2,6-Diaminoheptanedioate => L-Lysine. meso-2,6-Diaminoheptanedioate <=> L-Lysine + CO2 (R00451, EC 4.1.1.20). Catalysed by diaminopimelate decarboxylase: lysA (LGG_00112).

Compounds on the reference map, across all species:
Pyruvate; L-Glutamate; 2-Oxoglutarate; Oxaloacetate; Glycine; L-Alanine; L-Lysine; L-Aspartate; L-Arginine; L-Glutamine; L-Serine; L-Methionine; L-Ornithine; L-Phenylalanine; Acetaldehyde; L-Cysteine; D-Alanine; Putrescine; L-Histidine; L-Proline; Phenylpyruvate; L-Threonine; D-Glutamate; D-Aspartate; 5-Aminopentanoate; 2,5-Dioxopentanoate; D-Ornithine; N-Acetyl-L-glutamate; LL-2,6-Diaminoheptanedioate; meso-2,6-Diaminoheptanedioate; UDP-N-acetylmuramoyl-L-alanyl-D-glutamate; D-Lysine; D-Serine; D-Proline; D-Arginine; D-Cysteine; D-Glutamine; D-Threonine; D-Methionine; D-Alanyl-D-alanine; 5-Amino-2-oxopentanoic acid; Hydroxyproline; 4-Methylthio-2-oxobutanoic acid; Bacitracin; Cadaverine; D-Lombricine; 5-Oxo-D-proline; D-Phenylalanine; N-Phospho-D-lombricine; 6-Amino-2-oxohexanoate; 2-Amino-4-oxopentanoic acid; cis-4-Hydroxy-D-proline; 1-Pyrroline-2-carboxylate; 5-Guanidino-2-oxopentanoate; 5-D-Glutamyl-D-glutamyl-peptide; (2R,4S)-2,4-Diaminopentanoate; O-D-Alanyl-poly(ribitol phosphate); 1-Pyrroline-4-hydroxy-2-carboxylate; D-Alanyl-alanyl-poly(glycerolphosphate); (2R,5S)-2,5-Diaminohexanoate; N-Acetyl-D-phenylalanine; 2-Amino-5-oxohexanoate; Linatine; 2-Oxo-4-hydroxy-5-aminovalerate; Pyrrole-2-carboxylate; D-Histidine; Staphylopine; (2S)-2-Amino-4-{[(1R)-1-carboxy-2-(1H-imidazol-4-yl)ethyl]amino}butanoate; N-Acetyl-D-glutamate

Related pathways:
* Glycolysis / Gluconeogenesis; Citrate cycle (TCA cycle); Alanine, aspartate and glutamate metabolism; Glycine, serine and threonine metabolism; Cysteine and methionine metabolism; Lysine biosynthesis; Lysine degradation; Arginine and proline metabolism; Histidine metabolism; Phenylalanine metabolism; Peptidoglycan biosynthesis; Pyruvate metabolism
